DNA replication in Oncorhynchus tshawytscha

Class: Genetic information processing. Proteins placed by automatic annotation (unreviewed entries).

Member: ribonucleoside-diphosphate reductase (EC 1.17.4.1). Genes: RRM1 (A0A8C8H4Z2)
  a 2'-deoxyribonucleoside 5'-diphosphate + [thioredoxin]-disulfide + H2O = a ribonucleoside 5'-diphosphate + [thioredoxin]-dithiol [RHEA:23252]
